Biosynthesis of DPAn-3-derived maresins

Organism: Sus scrofa
Source: Reactome R-SSC-9026290; GO: lipoxygenase pathway (GO:0019372)

Inferred computationally, by protein orthology, from the curated human pathway; names of forms and residue numbers follow that pathway's proteins.

PMID: 28408222, 25139562, 23736886

Parent pathway: Biosynthesis of DPAn-3 SPMs

Steps in order:

(1) ALOX12:Fe2+ oxidises DPAn-3 to 14(S)-Hp-DPAn-3
O2 + DPAn-3 => 14(S)-Hp-DPAn-3
Compartment: cytosol
Catalyst: ALOX12:Fe2+, arachidonate 12(S)-lipoxygenase activity (EC 1.13.11.31)
Where:
  DPAn-3 = (7Z,10Z,13Z,16Z,19Z)-docosapentaenoate
  14(S)-Hp-DPAn-3 = (7Z,10Z,12E,14S,16Z,19Z)-14-hydroperoxydocosapentaenoate
  ALOX12:Fe2+ = complex of ALOX12, Fe2+
PMID: 23736886
Next: step 2

(2) ALOX12:Fe2+ dehydrogenates 14(S)-Hp-DPAn-3 to 13,14-epoxy-DPAn-3
14(S)-Hp-DHA + NADP+ => 13,14(S)-epoxy-DPAn-3 + NADPH
Compartment: cytosol
Catalyst: ALOX12:Fe2+, arachidonate 12(S)-lipoxygenase activity (EC 1.13.11.31)
Where:
  14(S)-Hp-DHA = (4Z,8E,10Z,12E,14S,16Z,19Z)-14-hydroperoxydocosahexaenoate
  13,14(S)-epoxy-DPAn-3 = (7Z,9E,11E,16Z,19Z)-13,14-epoxydocosapentaenoate
PMID: 23736886
Next: step 3

(3) ALOX5 oxidises 14(S)-Hp-DPAn-3 to MaR3n-3 DPA
O2 + 14(S)-Hp-DPAn-3 => MaR3n-3 DPA
Compartment: cytosol
Catalyst: ALOX5(1-674), oxidoreductase activity, acting on single donors with incorporation of molecular oxygen (EC 1.13)
Where:
  MaR3n-3 DPA = 14(S),21-dihydroxy-(7Z,10Z,12E,16Z,19Z)-docosapentaenoate
PMID: 28408222, 23736886

Members (2): ALOX12, ALOX5